# Photosynthesis > photophosphorylation > photosystem II > photosynthetic acclimation > non-photochemical quenching (NPQ) > qE/qZ-type quenching > xanthophyll cycle

Organism: Secale cereale
Source: MapMan bin assignment (PLAZA 5.0)

Photosynthesis > photophosphorylation > photosystem II > photosynthetic acclimation > non-photochemical quenching (NPQ) > qE/qZ-type quenching > xanthophyll cycle > violaxanthin de-epoxidase (VDE) (1):
- GWHGASIY008610

Identifier: 1.1.1.5.3.1.2
Parent bin: Photosynthesis > photophosphorylation > photosystem II > photosynthetic acclimation > non-photochemical quenching (NPQ) > qE/qZ-type quenching
Child terms with annotated genes: Photosynthesis > photophosphorylation > photosystem II > photosynthetic acclimation > non-photochemical quenching (NPQ) > qE/qZ-type quenching > xanthophyll cycle > violaxanthin de-epoxidase (VDE) (1)
